Lipid IV(A) biosynthesis in Inmirania thermothiophila

Class: Glycolipid biosynthesis. Proteins placed by automatic annotation (unreviewed entries).

Sub-pathway: lipid IV(A) from (3R)-3-hydroxytetradecanoyl-[acyl-carrier-protein] and UDP-N-acetyl-alpha-D-glucosamine
Step 1 of 6: acyl-[acyl-carrier-protein]--UDP-N-acetylglucosamine O-acyltransferase (EC 2.3.1.129). Genes: lpxA (EDC57_1423, A0A3N1Y079)
  a (3R)-hydroxyacyl-[ACP] + UDP-N-acetyl-alpha-D-glucosamine = a UDP-3-O-[(3R)-3-hydroxyacyl]-N-acetyl-alpha-D-glucosamine + holo-[ACP] [RHEA:67812]
Step 2 of 6: UDP-3-O-acyl-N-acetylglucosamine deacetylase (EC 3.5.1.108). Genes: lpxC (EDC57_2363, A0A3N1XU44)
  a UDP-3-O-[(3R)-3-hydroxyacyl]-N-acetyl-alpha-D-glucosamine + H2O = a UDP-3-O-[(3R)-3-hydroxyacyl]-alpha-D-glucosamine + acetate [RHEA:67816]
Step 4 of 6: UDP-2,3-diacylglucosamine diphosphatase (EC 3.6.1.54). Genes: lpxH (EDC57_1922, A0A3N1Y2F6)
  UDP-2-N,3-O-bis[(3R)-3-hydroxytetradecanoyl]-alpha-D-glucosamine + H2O = 2-N,3-O-bis[(3R)-3-hydroxytetradecanoyl]-alpha-D-glucosaminyl 1-phosphate + UMP + 2 H(+) [RHEA:25213]
Step 6 of 6: tetraacyldisaccharide 4'-kinase (EC 2.7.1.130). Genes: lpxK (EDC57_1857, A0A3N1Y295)
  a lipid A disaccharide + ATP = a lipid IVA + ADP + H(+) [RHEA:67840]
